A KEGG organism pathway
Organism: Pectobacterium wasabiae (Prokaryotes > Bacteria > Enterobacteria > Pectobacterium)
The steps and any description are KEGG's general ones. This genome's genes are matched to them by orthology.

Genes:
- A7983_17295: 30S ribosomal protein S1 [K02945]
- A7983_13910: 30S ribosomal protein S2 [K02967]
- A7983_05100: 30S ribosomal protein S3 [K02982]
- A7983_05010: 30S ribosomal protein S4 [K02986]
- A7983_05045: 30S ribosomal protein S5 [K02988]
- A7983_03050: 30S ribosomal protein S6 [K02990]
- A7983_05160: 30S ribosomal protein S7 [K02992]
- A7983_05060: 30S ribosomal protein S8 [K02994]
- A7983_09635: 30S ribosomal protein S9 [K02996]
- A7983_05135: 30S ribosomal protein S10 [K02946]
- A7983_05015: 30S ribosomal protein S11 [K02948]
- A7983_05165: 30S ribosomal protein S12 [K02950]
- A7983_05020: 30S ribosomal protein S13 [K02952]
- rpsN (A7983_05065): 30S ribosomal protein S14 [K02954]
- A7983_11550: 30S ribosomal protein S15 [K02956]
- A7983_13015: 30S ribosomal protein S16 [K02959]
- A7983_05085: 30S ribosomal protein S17 [K02961]
- A7983_03045: 30S ribosomal protein S18 [K02963]
- A7983_05110: 30S ribosomal protein S19 [K02965]
- A7983_04315: 30S ribosomal protein S20 [K02968]
- A7983_11415: 30S ribosomal protein S21 [K02970]
- A7983_06430: 50S ribosomal protein L1 [K02863]
- A7983_05115: 50S ribosomal protein L2 [K02886]
- A7983_05130: 50S ribosomal protein L3 [K02906]
- A7983_05125: 50S ribosomal protein L4 [K02926]
- A7983_05070: 50S ribosomal protein L5 [K02931]
- A7983_05055: 50S ribosomal protein L6 [K02933]
- A7983_06420: 50S ribosomal protein L7/L12 [K02935]
- A7983_03040: 50S ribosomal protein L9 [K02939]
- A7983_06425: 50S ribosomal protein L10 [K02864]
- A7983_06435: 50S ribosomal protein L11 [K02867]
- A7983_09630: 50S ribosomal protein L13 [K02871]
- A7983_05080: 50S ribosomal protein L14 [K02874]
- A7983_05035: 50S ribosomal protein L15 [K02876]
- A7983_05095: 50S ribosomal protein L16 [K02878]
- A7983_05000: 50S ribosomal protein L17 [K02879]
- A7983_05050: 50S ribosomal protein L18 [K02881]
- A7983_13030: 50S ribosomal protein L19 [K02884]
- A7983_18345: 50S ribosomal protein L20 [K02887]
- A7983_11455: 50S ribosomal protein L21 [K02888]
- A7983_05105: 50S ribosomal protein L22 [K02890]
- A7983_05120: 50S ribosomal protein L23 [K02892]
- A7983_05075: 50S ribosomal protein L24 [K02895]
- A7983_16790: 50S ribosomal protein L25 [K02897]
- A7983_11460: 50S ribosomal protein L27 [K02899]
- A7983_08605: 50S ribosomal protein L28 [K02902]
- A7983_05090: 50S ribosomal protein L29 [K02904]
- A7983_05040: 50S ribosomal protein L30 [K02907]
- A7983_14485: 50S ribosomal protein L31 [K02909]
- A7983_06620: 50S ribosomal protein L31 [K02909]
- A7983_21785: 50S ribosomal protein L32 [K02911]
- A7983_08610: 50S ribosomal protein L33 [K02913]
- A7983_07440: 50S ribosomal protein L34 [K02914]
- A7983_18340: 50S ribosomal protein L35 [K02916]
- A7983_14480: 50S ribosomal protein L36 [K02919]
- A7983_05025: 50S ribosomal protein L36 [K02919]
- A7983_04930: 16S ribosomal RNA [K01977]
- A7983_09265: 16S ribosomal RNA [K01977]
- A7983_13090: 16S ribosomal RNA [K01977]
- A7983_06320: 16S ribosomal RNA [K01977]
- A7983_02630: 16S ribosomal RNA [K01977]
- A7983_02620: 23S ribosomal RNA [K01980]
- A7983_13100: 23S ribosomal RNA [K01980]
- A7983_06305: 23S ribosomal RNA [K01980]
- A7983_09280: 23S ribosomal RNA [K01980]
- A7983_06495: 23S ribosomal RNA [K01980]
- A7983_04915: 23S ribosomal RNA [K01980]
- rrf (A7983_02615): 5S ribosomal RNA [K01985]
- rrf (A7983_13115): 5S ribosomal RNA [K01985]

The pathway described above: Ribosome - Pectobacterium wasabiae
KEGG pathway pws03010
Class: Genetic Information Processing > Translation
